Organism: Lonicera japonica
Source: MapMan bin assignment (PLAZA 5.0)

Genes assigned to this bin (1):
- Lj4C96G16

MapMan bin: Carbohydrate metabolism > starch metabolism > degradation > hydrolysis and phosphorolysis > starch-debranching activities > isoamylase (ISA3)
Identifier: 3.2.3.3.2.1
Parent bin: Carbohydrate metabolism > starch metabolism > degradation > hydrolysis and phosphorolysis > starch-debranching activities
